Ligand: Pag.A06G000409.3.v3.1
Organism: Populus alba x Populus glandulosa

Receptors in cell-cell communication lists:
- Pag.B10G002208.1.v3.1: listed by PlantPhoneDB; from orthologs